# Protein homeostasis > ubiquitin-proteasome system > ubiquitin-fold protein conjugation > RING E3 ubiquitin ligase activities > RING-H2-class > ATL-subclass E3 ubiquitin ligase

Organism: Solanum tuberosum
Source: MapMan bin assignment (Mercator4 v7, UniTato)

Genes assigned to this bin (72):
Soltu.DM.08G022650, Soltu.DM.09G021140, Soltu.DM.11G003330, Soltu.DM.11G009050, Soltu.DM.11G005320, Soltu.DM.02G022380, Soltu.DM.04G037910, Soltu.DM.03G028030, Soltu.DM.12G006730, Soltu.DM.01G044840, PGSC0003DMG400036247, Soltu.DM.12G021660, Soltu.DM.02G005060, Soltu.DM.01G034280, Sotub06g032920, Soltu.DM.03G037470, Soltu.DM.01G021450, Soltu.DM.12G025210, Soltu.DM.11G026660, Sotub11g006350, Soltu.DM.06G018670, Sotub10g028980, Soltu.DM.01G035840, Soltu.DM.11G009040, Soltu.DM.01G032500,
Soltu.DM.02G010310, Soltu.DM.05G008020, Soltu.DM.03G025980, Soltu.DM.06G003030, Soltu.DM.06G014610, Soltu.DM.11G007470, Soltu.DM.01G038300, Soltu.DM.11G009060, Soltu.DM.04G008530, Soltu.DM.02G023340, Soltu.DM.01G029270, Soltu.DM.10G005870, Soltu.DM.05G013250, Soltu.DM.10G003830, Soltu.DM.02G032710, Soltu.DM.01G002620, Soltu.DM.01G029970, Soltu.DM.12G004680, Soltu.DM.07G020440, Soltu.DM.01G044850, Soltu.DM.01G034920, Soltu.DM.08G029590, Soltu.DM.07G001470, Soltu.DM.05G026030, Soltu.DM.02G005750,
Soltu.DM.07G002830, Soltu.DM.03G003240, Soltu.DM.01G048830, Soltu.DM.11G009080, Soltu.DM.04G030340, Soltu.DM.06G011440, Sotub03g005710, Soltu.DM.08G022610, Soltu.DM.06G021350, Soltu.DM.01G034940, LOC102579870, Soltu.DM.04G030370, Soltu.DM.06G022160, Soltu.DM.11G009070, Soltu.DM.12G008740, Sotub03g005690, Soltu.DM.12G006750, Soltu.DM.11G020950, Soltu.DM.09G026490, Soltu.DM.03G003460, Soltu.DM.10G025570, Soltu.DM.09G023640

Identifier: 19.2.2.8.1.1
Parent bin: Protein homeostasis > ubiquitin-proteasome system > ubiquitin-fold protein conjugation > RING E3 ubiquitin ligase activities > RING-H2-class
